Novobiocin biosynthesis - Metallosphaera hakonensis JCM 8857 = DSM 7519
KEGG pathway mhk00401
Organism: Metallosphaera hakonensis JCM 8857 = DSM 7519 (Prokaryotes > Archaea > Thermoproteota > Metallosphaera)
Genes are placed on KEGG's reference pathway by orthology. The organism may not use every step.
Class: Metabolism > Biosynthesis of other secondary metabolites

[Reactions]
* L-Tyrosine <=> 3-(4-Hydroxyphenyl)pyruvate. L-Tyrosine + 2-Oxoglutarate <=> 3-(4-Hydroxyphenyl)pyruvate + L-Glutamate (R00734, EC 2.6.1.1, 2.6.1.9). Catalysed by aspartate aminotransferase: DFR87_10255; histidinol-phosphate aminotransferase: hisC (DFR87_08795).
* Prephenate => 3-(4-Hydroxyphenyl)pyruvate. Prephenate + NAD+ <=> 3-(4-Hydroxyphenyl)pyruvate + CO2 + NADH + H+ (R01728, EC 1.3.1.12). Catalysed by chorismate mutase / prephenate dehydrogenase: DFR87_09150.
